Pathway: beta-Alanine metabolism - Nocardiopsis alba
KEGG pathway nal00410
Organism: Nocardiopsis alba (Prokaryotes > Bacteria > Actinomycetota > Nocardiopsis)
Derived from the reference map by orthology, which does not show that the pathway is active here.
Only part of this genome's gene assignments is listed here.
Class: Metabolism > Metabolism of other amino acids

Reactions
- Propanoyl-CoA <=> Propenoyl-CoA. Propanoyl-CoA + Oxygen <=> Propenoyl-CoA + Hydrogen peroxide (R12356, EC 1.3.3.6). Catalysed by acyl-CoA oxidase: B005_0176.
- Propenoyl-CoA <=> 3-Hydroxypropionyl-CoA. 3-Hydroxypropionyl-CoA <=> Propenoyl-CoA + H2O (R03045, EC 4.2.1.17). Catalysed by enoyl-CoA hydratase: B005_3119.
- 3-Oxopropanoate => Acetyl-CoA. 3-Oxopropanoate + CoA + NAD+ <=> Acetyl-CoA + CO2 + NADH + H+ (R00705, EC 1.2.1.18, 1.2.1.27). Catalysed by malonate-semialdehyde dehydrogenase (acetylating) / methylmalonate-semialdehyde dehydrogenase: mmsA (B005_0839).
- 3-Oxopropanoate => Acetyl-CoA. 3-Oxopropanoate + CoA + NADP+ <=> Acetyl-CoA + CO2 + NADPH + H+ (R00706, EC 1.2.1.18). Catalysed by malonate-semialdehyde dehydrogenase (acetylating) / methylmalonate-semialdehyde dehydrogenase: mmsA.
- beta-Alanine <=> 3-Oxopropanoate. beta-Alanine + 2-Oxoglutarate <=> 3-Oxopropanoate + L-Glutamate (R00908, EC 2.6.1.19). Catalysed by 4-aminobutyrate aminotransferase: B005_2087; 4-aminobutyrate aminotransferase / (S)-3-amino-2-methylpropionate transaminase / 5-aminovalerate transaminase: gabT (B005_0834).
- beta-Alanine => Pantothenate. ATP + (R)-Pantoate + beta-Alanine <=> AMP + Diphosphate + Pantothenate (R02473, EC 6.3.2.1). Catalysed by pantoate--beta-alanine ligase: panC (B005_2568).
- L-Aspartate => beta-Alanine. L-Aspartate <=> beta-Alanine + CO2 (R00489, EC 4.1.1.11, 4.1.1.15). Catalysed by aspartate 1-decarboxylase: panD (B005_4114); glutamate decarboxylase: B005_2430.
- Malonyl-CoA => Acetyl-CoA. Malonyl-CoA <=> Acetyl-CoA + CO2 (R00233, EC 4.1.1.9). Catalysed by malonyl-CoA decarboxylase: B005_4430.
- 5,6-Dihydrouracil <=> 3-Ureidopropionate. 5,6-Dihydrouracil + H2O <=> 3-Ureidopropionate (R02269, EC 3.5.2.2). Catalysed by dihydropyrimidinase: hydA (B005_2766).
- 3-Ureidopropionate <=> beta-Alanine. 3-Ureidopropionate + H2O <=> beta-Alanine + CO2 + Ammonia (R00905, EC 3.5.1.6). Catalysed by beta-ureidopropionase: B005_2767; beta-ureidopropionase / N-carbamoyl-L-amino-acid hydrolase: B005_5563.
- 3-Aminopropanal => beta-Alanine. 3-Aminopropanal + NAD+ + H2O <=> beta-Alanine + NADH + H+ (R00904, EC 1.2.1.3). Catalysed by aldehyde dehydrogenase (NAD+): B005_0205, B005_0518, B005_4874.
- 4-Aminobutyraldehyde => 4-Aminobutanoate. 4-Aminobutyraldehyde + NAD+ + H2O <=> 4-Aminobutanoate + NADH + H+ (R02549, EC 1.2.1.3). Catalysed by aldehyde dehydrogenase (NAD+): B005_0205, B005_0518, B005_4874.
